Pentose and glucuronate interconversions - Paracoccidioides brasiliensis
KEGG pathway pbn00040
Organism: Paracoccidioides brasiliensis (Eukaryotes > Fungi > Ascomycetes > Eurotiomycetes)
Projected from a reference pathway through KEGG orthologs, so not all of it need apply to this organism.
Class: Metabolism > Carbohydrate metabolism

Galacturonate degradation, fungi, galacturonate => glycerol (module M00630, partly present)
1) D-Galacturonate => L-Galactonate. L-Galactonate + NADP+ <=> D-Galacturonate + NADPH + H+ (R07676, EC 1.1.1.-). Catalysed by D-galacturonate reductase: PADG_00948. Alternatively: L-Galactonate + NAD+ <=> D-Galacturonate + NADH + H+ (R10565, EC 1.1.1.-). Catalysed by D-galacturonate reductase: PADG_00948.
2) L-Galactonate => 2-Dehydro-3-deoxy-L-galactonate. Reaction R10532. No gene is listed for this step.
3) 2-Dehydro-3-deoxy-L-galactonate => L-Glyceraldehyde. Reaction R10550. No gene is listed for this step.
4) L-Glyceraldehyde => Glycerol. L-Glyceraldehyde + NADPH + H+ <=> Glycerol + NADP+ (R10563, EC 1.1.1.372). Catalysed by L-glyceraldehyde reductase: PADG_03268.

Further reactions
  D-Glucuronate <=> L-Gulonate. L-Gulonate + NADP+ <=> D-Glucuronate + NADPH + H+ (R01481, EC 1.1.1.2). Catalysed by alcohol dehydrogenase (NADP+): PADG_04332, PADG_01835.
  Xylitol <=> D-Xylulose. Xylitol + NAD+ <=> D-Xylulose + NADH + H+ (R01896, EC 1.1.1.14, 1.1.1.9). Catalysed by L-iditol 2-dehydrogenase: PADG_06722; D-xylulose reductase: PADG_04265.
  D-Xylulose <=> D-Xylulose 5-phosphate. ATP + D-Xylulose <=> ADP + D-Xylulose 5-phosphate (R01639, EC 2.7.1.17). Catalysed by xylulokinase: PADG_07701.
  D-Glucose 1-phosphate => UDP-glucose. UTP + D-Glucose 1-phosphate <=> Diphosphate + UDP-glucose (R00289, EC 2.7.7.9). Catalysed by UTP--glucose-1-phosphate uridylyltransferase: PADG_04374.
  2-Dehydro-3-deoxy-D-gluconate <=> (4S)-4,6-Dihydroxy-2,5-dioxohexanoate. 2-Dehydro-3-deoxy-D-gluconate + NAD+ <=> (4S)-4,6-Dihydroxy-2,5-dioxohexanoate + NADH + H+ (R01542, EC 1.1.1.127). Catalysed by 2-dehydro-3-deoxy-D-gluconate 5-dehydrogenase: PADG_01704, PADG_12174.
  D-Ribulose 5-phosphate <=> D-Xylulose 5-phosphate (R01529, EC 5.1.3.1). Catalysed by ribulose-phosphate 3-epimerase: PADG_00141.
  D-Ribulose <=> D-Ribulose 5-phosphate. ATP + D-Ribulose <=> ADP + D-Ribulose 5-phosphate (R01526, EC 2.7.1.47). Catalysed by D-ribulokinase: PADG_00298.
  D-Arabitol <=> D-Xylulose. D-Arabitol + NADP+ <=> D-Xylulose + NADPH + H+ (R07143, EC 1.1.1.287). Catalysed by D-arabinitol dehydrogenase (NADP+): PADG_03859.
  D-Arabitol <=> D-Ribulose. D-Arabitol + NADP+ <=> D-Ribulose + NADPH + H+ (R07144, EC 1.1.1.287). Catalysed by D-arabinitol dehydrogenase (NADP+): PADG_03859.
